Pseudomonas donghuensis P482

Carbohydrate-active enzymes of this genome, by CAZy family (locus or protein name [GenBank protein]).
Taxonomy ID: 1163398
Lineage: cellular organisms; Bacteria; Pseudomonadati; Pseudomonadota; Gammaproteobacteria; Pseudomonadales; Pseudomonadaceae; Pseudomonas
Glycoside Hydrolases (GH) in 29 proteins; GlycosylTransferases (GT) in 40 proteins; Polysaccharide Lyases (PL) in 3 proteins; Carbohydrate Esterases (CE) in 3 proteins; Auxiliary Activitys (AA) in 1 proteins; Carbohydrate-Binding Modules (CBM) in 9 proteins

GH3
  BV82_4523 (BglX) [KDN97663.1]
  BV82_3900 (NagZ) [KDN98275.2]
GH13
  BV82_2125 [KDO00113.1]
  BV82_2124 (TreS) [KDO00112.1]
  BV82_2117 [KDO00105.1]
GH17
  BV82_4207 [KDN97902.1]
GH17+GT2
  BV82_0519 [KDO01564.1]
GH18+CBM12
  BV82_5198 [KDN96989.1]
GH19
  BV82_0580 [KDO01625.1]
  BV82_3058 [KDN98898.2]
  BV82_1305 [KDO00851.1]
GH23
  BV82_3914 [KDN98289.1]
  BV82_3842 [KDN98468.2]
  BV82_0415 (MltF) [KDO01460.2]
GH23+CBM50+CBM50
  BV82_1111 [KDO01239.1]
GH32
  BV82_3277 [KDN99117.1]
GH50
  BV82_4381 [KDN97522.1]
GH73
  BV82_0862 (FlgJ) [KDO00995.1]
GH77
  BV82_2116 (MalQ) [KDO00104.1]
GH102
  BV82_2696 [KDN99486.1]
GH103
  BV82_4933 (MltB) [KDN97173.1]
  BV82_4926 [KDN97166.1]
GH186
  BV82_2639 [KDN99429.2]
GHnc
  BV82_4763 [KDN97405.2]
  BV82_4052 (MltG) [KDN98160.2]
  BV82_4932 [KDN97172.2]
GT2
  BV82_4691 (Alg8) [KDN97458.2]
  BV82_5091 [KDN97091.1]
  BV82_3322 [KDN98594.1]
  BV82_0866 [KDO00999.2]
  BV82_5090 [KDN97090.1]
  BV82_4446 [KDN97587.1]
  BV82_4167 [KDN97862.2]
  BV82_2640 (MdoH) [KDN99430.1]
  BV82_2589 [KDN99379.1]
GT2+GT2
  BV82_0843 [KDO00976.1]
GT2+GT2+GT4
  BV82_0865 [KDO00998.1]
GT4
  BV82_1846 [KDO00304.1]
  BV82_5093 [KDN97093.1]
  BV82_4169 (fragment) [KDN97864.1]
  BV82_3922 [KDN98040.1]
  BV82_4569 [KDN97709.2]
  BV82_1521 [KDO00427.1]
  BV82_2725 [KDN99515.1]
  BV82_2730 [KDN99520.1]
  BV82_0166 [KDO02031.1]
GT5
  BV82_2114 (GlgA) [KDO00102.2]
GT9
  BV82_1845 (WaaC) [KDO00303.1]
  BV82_1844 (WaaF) [KDO00302.2]
GT19
  BV82_0543 (LpxB) [KDO01588.1]
GT28
  BV82_4636 (MurG) [KDN97776.1]
GT30
  BV82_2742 (WaaA) [KDN99532.1]
GT35
  BV82_2623 [KDN99413.2]
GT51
  BV82_4817 (MrcB) [KDN97268.2]
  BV82_2560 [KDN99350.2]
  BV82_2879 (PbpC) [KDN99667.2]
  BV82_2536 (MtgA) [KDN99326.1]
GT104
  BV82_4108 (EarP) [KDN98210.1]
GT119
  BV82_4637 (FtsW) [KDN97777.2]
  BV82_4934 (RodA) [KDN97174.2]
GT121
  BV82_4165 [KDN97860.1]
  BV82_5092 [KDN97092.1]
GTnc
  BV82_3203 [KDN99043.1]
  BV82_2728 [KDN99518.1]
PL5
  BV82_3330 [KDN98602.1]
  BV82_4697 [KDN97464.2]
PL7
  BV82_1344 [KDO00890.1]
CE4
  BV82_0961 (PuuE) [KDO01094.1]
CE9
  BV82_0423 (NagA) [KDO01468.1]
CE11
  BV82_4630 [KDN97770.1]
AA10
  BV82_0708 [KDO01749.1]
CBM48+GH13
  BV82_2120 (GlgX) [KDO00108.1]
  BV82_2123 (GlgB) [KDO00111.1]
  BV82_2115 (TreZ) [KDO00103.1]
CBM50
  BV82_0560 [KDO01605.2]
  BV82_0632 [KDO01674.2]
  BV82_1699 (LysM) [KDO00605.1]
  BV82_2770 [KDN99560.2]